Path2Models BMID000000142829: Selenocompound metabolism
Organism: Methanosaeta harundinacea (strain 6Ac)
4 reactions and 3 genes.
The model assigns no subsystems; reactions are grouped by the KEGG pathway of their KEGG reaction, so a group may be only a fragment of its pathway. Arrows are two-way because the pipeline did not curate directions.

1. Hydrogen selenide:NADP+ oxidoreductase (MNXR15372_i), EC 1.8.1.2, 1.8.1.9
   2 H(+) + 3 H2O + 3 NADP(+) + hydrogen selenide ⇌ 5 H(+) + selenous acid + 3 NADPH  (intracellular)
   Genes: MHAR_RS01145 [Mhar_0226]

2. Selenomethionine:tRNAMet ligase (AMP-forming) (MNXR59708_i), EC 6.1.1.10
   diphosphate(3-) + AMP + Sem-tRNA(Met) ⇌ L-selenomethionine + ATP + tRNA(Met)  (intracellular)
   Genes: metG [Mhar_0444]

3. 5-methyltetrahydropteroyltri-L-glutamate:L-selenohomocysteine Se-methyltransferase (MNXR61122_i), EC 2.1.1.13, 2.1.1.14
   5 H(+) + L-selenomethionine + tetrahydropteroyltri-L-glutamate(4-) ⇌ 5 H(+) + selenohomocysteine + 5-methyltetrahydropteroyltri-L-glutamate(4-)  (intracellular)
   Genes: MHAR_RS05530 [Mhar_1073]

4. methaneselenol:NADP+ oxidoreductase (MNXR61128_i), EC 1.8.1.9
   2 H2O + 2 NADP(+) + methylselenol ⇌ 2 H(+) + Methylselenic acid + 2 NADPH  (intracellular)
   Genes: MHAR_RS01145 [Mhar_0226]

Genes: MHAR_RS01145, metG, MHAR_RS05530